Gut microbiome atlas model msp_1294: Primary bile acid biosynthesis
Organism: unclassified Veillonella (metagenomic species pangenome msp_1294)
8 reactions.
The model file names no subsystems; reactions are grouped by the subsystem or pathway that their identifiers have in BiGG, VMH, KEGG or MetaCyc, so a group may be only a fragment of its pathway.

1. Taurocholate amidohydrolase, EC 3.5.1.24
   H2O + Taurocholate <=> Taurine + Cholate  (cytosol)

2. chenodeoxycholoyltaurine amidohydrolase, EC 3.5.1.24, 3.5.1.74
   H2O + Taurochenodeoxycholate <=> Taurine + Chenodiol  (cytosol)

3. Glycochenodeoxycholate amidohydrolase, EC 3.5.1.24
   H2O + Glycochenodeoxycholate <=> Glycine + Chenodiol  (cytosol)

4. Glycocholate amidohydrolase, EC 3.5.1.24
   H2O + Glycocholate <=> Glycine + Cholate  (cytosol)

5. 3alpha,7alpha-Dihydroxy-5beta-cholestane:NAD+ oxidoreductase, EC 1.1.1.50, 1.1.1.53
   NADH + H+ + 7alpha-Hydroxy-5beta-cholestan-3-one => NAD + 5beta-Cholestane-3alpha,7alpha-diol  (cytosol)

6. 3alpha,7alpha-Dihydroxy-5beta-cholestane:NADP+ oxidoreductase, EC 1.1.1.50, 1.1.1.53
   NADPH + H+ + 7alpha-Hydroxy-5beta-cholestan-3-one => NADP + 5beta-Cholestane-3alpha,7alpha-diol  (cytosol)

7. 3alpha,7alpha,12alpha-Trihydroxy-5beta-cholestane:NAD+, EC 1.1.1.50, 1.1.1.53
   NADH + H+ + 7alpha,12alpha-Dihydroxy-5beta-cholestan-3-one => NAD + 3alpha,7alpha,12alpha-Trihydroxycoprostane  (cytosol)

8. 3alpha,7alpha,12alpha-Trihydroxy-5beta-cholestane:NADP+, EC 1.1.1.50, 1.1.1.53
   NADPH + H+ + 7alpha,12alpha-Dihydroxy-5beta-cholestan-3-one => NADP + 3alpha,7alpha,12alpha-Trihydroxycoprostane  (cytosol)